TRNA-queuosine biosynthesis in Pseudomonas abietaniphila

Class: tRNA modification. Proteins placed by automatic annotation (unreviewed entries).

Member: preQ1 synthase (EC 1.7.1.13). Genes: queF (SAMN05216605_10154, A0A1G7R6P5)
  7-aminomethyl-7-carbaguanine + 2 NADP(+) = 7-cyano-7-carbaguanine + 2 NADPH + 3 H(+) [RHEA:13409]
Member: tRNA-guanosine(34) preQ1 transglycosylase (EC 2.4.2.29). Genes: tgt (SAMN05216605_105357, A0A1G8B9H3)
  7-aminomethyl-7-carbaguanine + guanosine(34) in tRNA = 7-aminomethyl-7-carbaguanosine(34) in tRNA + guanine [RHEA:24104]
Member: S-adenosylmethionine:tRNA ribosyltransferase-isomerase (EC 2.4.99.17). Genes: queA (SAMN05216605_105358, A0A1G8B9H0)
  7-aminomethyl-7-carbaguanosine(34) in tRNA + S-adenosyl-L-methionine = epoxyqueuosine(34) in tRNA + adenine + L-methionine + 2 H(+) [RHEA:32155]
Member: epoxyqueuosine reductase (EC 1.17.99.6). Genes: queG (SAMN05216605_103216, A0A1G7XA81)
  epoxyqueuosine(34) in tRNA + AH2 = queuosine(34) in tRNA + A + H2O [RHEA:32159]
